Target: Sstr1
Organism: Mus musculus (translated from human by orthology)
Identifier: P30873
Protein name: Somatostatin receptor type 1

Regulation collected from pathway and interaction resources:
1. Sst (Somatostatin) activates Sstr1 [CellCall, CellChatDB, CellPhoneDB, CellTalkDB, EMBRACE, Fantom5, Guide2Pharma, HPMR, HPRD, KEGG, Ramilowski2015, STRING, Wang, connectomeDB2020, iTALK, scConnect; PMID 10598788, 11520208, 1346068, 15333679, 7988476, 8769372, 9600011, 9650799, 9724791, 9784130]
2. Cort (Cortistatin) activates Sstr1 [CellChatDB, CellPhoneDB, CellTalkDB, EMBRACE, Fantom5, Guide2Pharma, HPMR, HPRD, KEGG, Ramilowski2015, STRING, Wang, connectomeDB2020, iTALK, scConnect; PMID 10598788, 11011067, 15333679, 9125122, 9205124, 9650799]
3. Ezh2 (Histone-lysine N-methyltransferase EZH2) represses transcription of Sstr1 [ExTRI, SIGNOR, TRRUST; PMID 22144423]
4. Transcription factors without a cited paper, each regulates transcription of Sstr1: E2f1 [PAZAR, RegNetwork, TRED, DoRothEA confidence A]
5. Binding partners, no direction known: Sstr5 [HINT, HPRD; PMID 10713101, 15247250]